RNA biosynthesis > RNA polymerase I-dependent transcription > TFIf basal transcription factor heterodimer > small subunit
Populus trichocarpa, MapMan bin assignment (PLAZA 5.0)

Identifier: 15.2.5.1
Parent bin: RNA biosynthesis > RNA polymerase I-dependent transcription > TFIf basal transcription factor heterodimer

Genes assigned to this bin (1):
- LOC7491437 (mediator-associated protein 2)
